A KEGG organism pathway
Organism: Bergeyella porcorum (Prokaryotes > Bacteria > Bacteroidota > Bergeyella)
Genes are placed on KEGG's reference pathway by orthology. The organism may not use every step.

Reaction sequence 1
(1) D-Glucose 1-phosphate => dTDP-glucose. dTTP + D-Glucose 1-phosphate <=> Diphosphate + dTDP-glucose (R02328, EC 2.7.7.24). Catalysed by glucose-1-phosphate thymidylyltransferase: BPO_0751, BPO_0841.
(2) dTDP-glucose => dTDP-4-oxo-6-deoxy-D-glucose. dTDP-glucose <=> dTDP-4-oxo-6-deoxy-D-glucose + H2O (R06513, EC 4.2.1.46). Catalysed by dTDP-glucose 4,6-dehydratase: BPO_0842.
(3) dTDP-4-oxo-6-deoxy-D-glucose <=> dTDP-4-dehydro-beta-L-rhamnose (R06514, EC 5.1.3.13). Catalysed by dTDP-4-dehydrorhamnose 3,5-epimerase: BPO_0843.
(4) dTDP-4-dehydro-beta-L-rhamnose => dTDP-L-rhamnose. dTDP-L-rhamnose + NADP+ <=> dTDP-4-dehydro-beta-L-rhamnose + NADPH + H+ (R02777, EC 1.1.1.133). Catalysed by dTDP-4-dehydrorhamnose reductase: BPO_1910.

The pathway described above: Polyketide sugar unit biosynthesis - Bergeyella porcorum
KEGG pathway bpor00523
Class: Metabolism > Metabolism of terpenoids and polyketides

Modules complete in this genome
* dTDP-L-Rha biosynthesis, Glc-1P => dTDP-L-Rha (M00793)
